5-phospho-alpha-D-ribose 1-diphosphate biosynthesis in Pseudolactococcus piscium

Class: Metabolic intermediate biosynthesis. Proteins placed by automatic annotation (unreviewed entries).

Sub-pathway: 5-phospho-alpha-D-ribose 1-diphosphate from D-ribose 5-phosphate (route I)
Step 1 of 1: ribose-phosphate diphosphokinase (EC 2.7.6.1). Genes: prs (RU86_GL000972, A0A1C3SXU7), prs (RU86_GL000071, A0A2A5S5T4)
  D-ribose 5-phosphate + ATP = 5-phospho-alpha-D-ribose 1-diphosphate + AMP + H(+) [RHEA:15609]

Not placed at a step:
Member: phosphopentomutase (EC 5.4.2.7). Genes: deoB (RU86_GL000908, A0A2A5RVH1)
  2-deoxy-alpha-D-ribose 1-phosphate = 2-deoxy-D-ribose 5-phosphate [RHEA:27658]
  alpha-D-ribose 1-phosphate = D-ribose 5-phosphate [RHEA:18793]
